Carbohydrate metabolism > starch metabolism > granule initiation > initiation factor (MRC/PII1)
Medicago truncatula, MapMan bin assignment (PLAZA 5.0)

Identifier: 3.2.1.3
Parent bin: Carbohydrate metabolism > starch metabolism > granule initiation

Genes assigned to this bin (1):
- Medtr1g012620
